Clusters of the STRING functional association network
Organism: Drosophila melanogaster

Wnt signalosome, and Phosphorylation of ARR: dsh, wg, arr, fz, fz2
Wnt protein, conserved site, and WIF domain: por, Notum, Wnt10, Wnt6, shf
Beta-catenin destruction complex, and beta-catenin-TCF complex: CkIalpha, Apc, Axn, gskt, pygo, lgs, gro, pan, sgg, Apc2
Beta-catenin destruction complex: CkIalpha, Apc, Axn, sgg, Apc2
Smoothened signaling pathway: fu, smo, disp, ihog, Su(fu), cos, ci, ptc, rdx, hh, boi
Ligand-receptor interactions: smo, ihog, ptc, hh, boi
Hedgehog signaling complex, and Protein polyubiquitination involved in nucleus-associated proteasomal ubiquitin-dependent protein catabolic process: fu, Su(fu), cos, ci, rdx
Inhibition of actin polymerisation, and Protein localization involved in establishment of planar polarity: ft, frtz, ds, in, Rab23, fy, Fbxl7, fj, Dlish, dgo, pk, d, esn, stan, Vang, Gug
Formation and asymmetric localisation of transmembrane complexes, and PET prickle: dgo, pk, esn, stan, Vang
ncRNA catabolic process, and mRNA decay by 3 to 5 exoribonuclease: Rrp4, Mtr3, Zcchc7, cmb, Trf4, CG11454, pelo, Csl4, Ski6, Mtr4, Mpp6, CG3909, Rrp46, tst, Dis3, Trf4-2, Rrp42, CG8777, CG4622, Trf4-1, Rrp47, Rrp45, Rrp40, HBS1, Rrp6
mRNA decay by 3 to 5 exoribonuclease, and HRDC domain: Rrp4, Mtr3, cmb, pelo, Csl4, Ski6, Mtr4, Mpp6, CG3909, Rrp46, tst, Dis3, Rrp42, CG8777, Rrp47, Rrp45, Rrp40, HBS1, Rrp6
Protein localization involved in establishment of planar polarity, and Leucine-rich repeat - CC (cysteine-containing) subfamily: ft, ds, Fbxl7, fj, Dlish, d, Gug
Transmembrane receptor protein serine/threonine kinase signaling pathway, and Regulation of activin receptor signaling pathway: cv, cv-2, Sara, gbb, tsg, dpp, tkv, Dad, tok, tld, babo, myo, mav, Actbeta, Fs, srw, CG31279, sax, wit, put, ltl, Mad, Smurf, kek4, daw, Med, Smox, sog, Snoo, scw
Transmembrane receptor protein serine/threonine kinase signaling pathway: Sara, gbb, dpp, tkv, Dad, babo, myo, mav, Actbeta, sax, wit, put, Mad, Smurf, Med, Smox, Snoo
Transmembrane receptor protein serine/threonine kinase signaling pathway: gbb, dpp, tkv, babo, myo, mav, Actbeta, sax, wit, put
BMP receptor complex, and Dense core granule: gbb, dpp, tkv, sax, wit
Nuclear exosome (RNase complex), and rRNA-processing arch domain: Rrp4, Mtr3, cmb, Csl4, Ski6, Mtr4, Mpp6, Rrp46, Dis3, Rrp42, Rrp47, Rrp45, Rrp6
Dwarfin, and co-SMAD binding: Dad, Mad, Smurf, Med, Smox, Snoo
Mixed, incl. Amnioserosa formation, and Tolloid/BMP1 peptidase domain: cv, cv-2, tsg, tok, tld, srw, CG31279, ltl, kek4, sog, scw
Amnioserosa formation, and VWF/SSPO/Zonadhesin-like, cysteine-rich domain: cv, cv-2, tsg, tld, sog, scw
Nuclear exosome (RNase complex): Rrp4, Mtr3, Csl4, Ski6, Rrp46, Dis3, Rrp42, Rrp45
Mixed, incl. Lysyl oxidase, and RET signaling: Loxl2, Ret, Loxl1, Gfrl, CadN2, mirr, Plzf
Mixed, incl. Septin, and Fork head domain conserved site 2: fd19B, gt, Sep4, Sep1, slp2, knrl, Neu2, croc, Cyp310a1, Sep2, CG17786, fd96Cb, Picot, pnut, Sep5, h, lbk, FoxL1, wge, Kr, CG3078
Septin, and Fork head domain conserved site1: fd19B, Sep4, Sep1, slp2, croc, Sep2, fd96Cb, Picot, pnut, Sep5, FoxL1, CG3078
Septin: Sep4, Sep1, Sep2, pnut, Sep5
Mixed, incl. p75NTR regulates axonogenesis, and Zinc-finger associated domain (zf-AD): knrl, Neu2, Cyp310a1, CG17786, lbk
Mixed, incl. Zinc finger, NHR/GATA-type, and NR1H2 and NR1H3-mediated signaling: HLH3B, lz, Bro, ftz-f1, ERR, ebi, Eip78C, CG7407, HDAC3, Hnf4, Hr38, Hr39, ftz, Art1, svp, srp, GATAe, pnr, Hr96, CG12054, CG17002, CG8314, Hr78, Eip74EF, Hr51, EcR, nej, tai, CG43219, Eip75B, ush, Bgb, grn, fkh, Eip93F, Blimp-1, byn, RunxB, GATAd, Hr4, Ag5r, Art4, Smr, usp, Bx, run, Hr3
Ligand binding domain of hormone receptors, and NR1H2 and NR1H3-mediated signaling: ftz-f1, ERR, ebi, Eip78C, CG7407, HDAC3, Hnf4, Hr38, Hr39, ftz, Art1, svp, Hr96, CG12054, CG17002, CG8314, Hr78, Eip74EF, Hr51, EcR, nej, tai, CG43219, Eip75B, Eip93F, Hr4, Art4, Smr, usp, Hr3
Nuclear Receptor transcription pathway, and NR1H2 and NR1H3-mediated signaling: ftz-f1, ebi, HDAC3, Hnf4, Hr38, Hr39, ftz, Art1, svp, Hr96, CG12054, CG17002, Hr78, Hr51, EcR, nej, tai, Eip75B, Hr4, Art4, Smr, usp, Hr3
Ligand binding domain of hormone receptors: ftz-f1, Hnf4, Hr38, Hr39, ftz, svp, Hr96, Hr51, EcR, tai, Eip75B, Hr4, usp, Hr3
NR1H2 & NR1H3 regulate gene expression to control bile acid homeostasis, and Thyroid hormone receptor: Hr96, EcR, tai, Eip75B, usp
Nuclear hormone receptor family 5, and Thyroid hormone receptor: ftz-f1, Hr39, ftz, Hr4, Hr3
NR1H2 and NR1H3-mediated signaling, and Protein-arginine omega-N asymmetric methyltransferase activity: ebi, HDAC3, Art1, CG17002, nej, Art4, Smr
Mixed, incl. Transcription factor GATA, and RUNX1 regulates estrogen receptor mediated transcription: HLH3B, lz, Bro, srp, GATAe, pnr, ush, Bgb, grn, fkh, Blimp-1, byn, RunxB, GATAd, Ag5r, Bx, run
Transcription factor GATA, and RUNX1 regulates estrogen receptor mediated transcription: HLH3B, lz, Bro, srp, pnr, ush, Bgb, grn, GATAd, Bx, run
Transcription factor GATA, and Scab formation: lz, srp, ush, grn, GATAd
Mixed, incl. Motif C-terminal to PAS motifs (likely to contribute to PAS structural domain), and Biological rhythms: pn, per, Chd64, Fbxl4, cyc, Pdp1, jet, phr6-4, tgo, cwo, Fkbp39, cry, Pdf, FipoQ, blow, Clk, gce, ss, CG43319, Pdfr, trh, slo, CG1847, Slob, dco, Swip-1, Crys, Met, Hph, sima, wake, vri, tim
Transcription repression by PER and activation by PDP1, and Entrainment of circadian clock by photoperiod: pn, per, cyc, Pdp1, jet, phr6-4, cwo, cry, Pdf, FipoQ, Clk, Pdfr, dco, Crys, vri, tim
Transcription repression by PER and activation by PDP1, and Response to magnetism: per, cyc, Pdp1, jet, cwo, cry, Clk, dco, vri, tim
Transcription repression by PER and activation by PDP1: per, cyc, Clk, dco, vri
